Ligilactobacillus salivarius S99
================================

Carbohydrate-active enzymes of this genome, by CAZy family (locus or protein name [GenBank protein]).
Taxonomy ID: 1624
Lineage: cellular organisms; Bacteria; Bacillati; Bacillota; Bacilli; Lactobacillales; Lactobacillaceae; Ligilactobacillus
Glycoside Hydrolases (GH) in 20 proteins; GlycosylTransferases (GT) in 53 proteins; Carbohydrate Esterases (CE) in 1 proteins; Carbohydrate-Binding Modules (CBM) in 10 proteins

GH1
  O2U08_09750 [WHS23526.1]
GH2
  O2U08_01110 [WHS22669.1]
GH13
  O2U08_03290 [WHS23053.1]
  O2U08_04320 (TreC) [WHS23249.1]
  O2U08_05585 [WHS21748.1]
GH25
  O2U08_00450 [WHS22556.1]
  O2U08_09135 [WHS22423.1]
GH32
  O2U08_02495 [WHS22920.1]
GH36
  O2U08_01080 [WHS22663.1]
  O2U08_07095 [WHS22028.1]
GH53
  O2U08_04275 [WHS23240.1]
GH65
  O2U08_05660 [WHS21761.1]
GH73
  O2U08_04280 [WHS23241.1]
  O2U08_05485 [WHS21728.1]
GH126
  O2U08_07055 [WHS22020.1]
GHnc
  O2U08_09185 [WHS22433.1]
  O2U08_00485 [WHS22563.1]
GT2
  O2U08_02595 [WHS22937.1]
  O2U08_05400 [WHS21711.1]
  O2U08_07520 [WHS22109.1]
  O2U08_03920 [WHS23174.1]
  O2U08_05420 [WHS21715.1]
  O2U08_02635 (fragment) [WHS22944.1]
  O2U08_02640 (fragment) [WHS22945.1]
  O2U08_02585 [WHS22935.1]
  O2U08_08200 [WHS22243.1]
  O2U08_02960 [WHS23005.1]
  O2U08_02630 [WHS22943.1]
  O2U08_04045 [WHS23197.1]
  O2U08_01900 [WHS22809.1]
  O2U08_04050 [WHS23198.1]
  O2U08_07070 [WHS22023.1]
  O2U08_02625 [WHS23342.1]
  O2U08_03940 [WHS23178.1]
  O2U08_02460 [WHS22913.1]
  O2U08_02600 [WHS22938.1]
GT2+GT8
  O2U08_02580 [WHS22934.1]
GT2+GT8+GT2
  O2U08_02650 [WHS22947.1]
GT4
  O2U08_07160 (fragment) [WHS22040.1]
  O2U08_01040 [WHS22655.1]
  O2U08_05415 [WHS21714.1]
  O2U08_03930 [WHS23176.1]
  O2U08_02645 (GtfA) [WHS22946.1]
  O2U08_01035 [WHS22654.1]
  O2U08_05405 (fragment) [WHS21712.1]
GT5
  O2U08_05575 (GlgA) [WHS21746.1]
GT8
  O2U08_04020 (fragment) [WHS23192.1]
  O2U08_02620 (GtfB) [WHS22942.1]
  O2U08_02610 [WHS22940.1]
  O2U08_02575 [WHS22933.1]
GT14
  O2U08_04140 [WHS23215.1]
GT26
  O2U08_05770 [WHS21775.1]
GT28
  O2U08_06890 (MurG) [WHS21989.1]
GT32
  O2U08_08205 [WHS22244.1]
GT35
  O2U08_05580 [WHS21747.1]
GT51
  O2U08_00110 [WHS22514.1]
  O2U08_07380 [WHS22083.1]
GT111
  O2U08_03915 [WHS23173.1]
GT113
  O2U08_02590 [WHS22936.1]
  O2U08_02605 [WHS22939.1]
  O2U08_04130 [WHS23213.1]
  O2U08_02615 [WHS22941.1]
  O2U08_04135 [WHS23214.1]
  O2U08_08210 [WHS22245.1]
GT119
  O2U08_08425 [WHS22286.1]
  O2U08_08680 [WHS22337.1]
GT125
  O2U08_04125 [WHS23212.1]
  O2U08_01925 [WHS22814.1]
CE9
  O2U08_04550 (NagA) [WHS23291.1]
CBM34+GH13
  O2U08_02480 [WHS22917.1]
  O2U08_05555 [WHS21742.1]
CBM48+GH13
  O2U08_05560 (GlgB) [WHS21743.1]
CBM50
  O2U08_01120 [WHS22671.1]
  O2U08_07545 [WHS22114.1]
  O2U08_07000 [WHS22009.1]
  O2U08_04930 [WHS21628.1]
  O2U08_06990 [WHS22007.1]
  O2U08_05710 [WHS23359.1]
CBM50+CBM50+CBM50
  O2U08_02310 [WHS22886.1]